Cysteine and methionine metabolism - Pseudoxanthomonas suwonensis 11-1
KEGG pathway psu00270
Organism: Pseudoxanthomonas suwonensis 11-1 (Prokaryotes > Bacteria > other Gammaproteobacteria > Pseudoxanthomonas)
The steps and any description are KEGG's general ones. This genome's genes are matched to them by orthology.
Class: Metabolism > Amino acid metabolism

[Methionine biosynthesis, aspartate => homoserine => methionine (module M00017, complete in this genome)]
(1) L-Aspartate => 4-Phospho-L-aspartate. ATP + L-Aspartate <=> ADP + 4-Phospho-L-aspartate (R00480, EC 2.7.2.4). Catalysed by bifunctional aspartokinase / homoserine dehydrogenase 1: Psesu_1249; bifunctional diaminopimelate decarboxylase / aspartate kinase: Psesu_0811.
(2) 4-Phospho-L-aspartate => L-Aspartate 4-semialdehyde. L-Aspartate 4-semialdehyde + Orthophosphate + NADP+ <=> 4-Phospho-L-aspartate + NADPH + H+ (R02291, EC 1.2.1.11). Catalysed by aspartate-semialdehyde dehydrogenase: Psesu_1947.
(3) L-Aspartate 4-semialdehyde <=> L-Homoserine. L-Homoserine + NAD+ <=> L-Aspartate 4-semialdehyde + NADH + H+ (R01773, EC 1.1.1.3). Catalysed by homoserine dehydrogenase: Psesu_0760; bifunctional aspartokinase / homoserine dehydrogenase 1: Psesu_1249. Alternatively: L-Homoserine + NADP+ <=> L-Aspartate 4-semialdehyde + NADPH + H+ (R01775, EC 1.1.1.3). Catalysed by homoserine dehydrogenase: Psesu_0760; bifunctional aspartokinase / homoserine dehydrogenase 1: Psesu_1249.
(4) L-Homoserine <=> O-Succinyl-L-homoserine. Succinyl-CoA + L-Homoserine <=> CoA + O-Succinyl-L-homoserine (R01777, EC 2.3.1.46). Catalysed by homoserine O-acetyltransferase/O-succinyltransferase: Psesu_0758, Psesu_1263.
(5) O-Succinyl-L-homoserine => L-Cystathionine. O-Succinyl-L-homoserine + L-Cysteine <=> L-Cystathionine + Succinate (R03260, EC 2.5.1.48). Catalysed by cystathionine gamma-synthase: Psesu_0759, Psesu_2656.
(6) From the product of step 3: L-Homoserine => O-Phospho-L-homoserine. ATP + L-Homoserine <=> ADP + O-Phospho-L-homoserine (R01771, EC 2.7.1.39). Catalysed by homoserine kinase: Psesu_1250.
(7) O-Phospho-L-homoserine => L-Cystathionine. Reaction R13363. No gene is listed for this step.
(8) L-Cystathionine => L-Homocysteine. L-Cystathionine + H2O <=> L-Homocysteine + Ammonia + Pyruvate (R01286, EC 4.4.1.13). Catalysed by cysteine-S-conjugate beta-lyase: Psesu_0626.
(9) L-Homocysteine => L-Methionine. 5-Methyltetrahydrofolate + L-Homocysteine <=> Tetrahydrofolate + L-Methionine (R00946, EC 2.1.1.13). Catalysed by 5-methyltetrahydrofolate--homocysteine methyltransferase: Psesu_1798, Psesu_1799. Alternatively: 5-Methyltetrahydropteroyltri-L-glutamate + L-Homocysteine <=> Tetrahydropteroyltri-L-glutamate + L-Methionine (R04405, EC 2.1.1.14). Catalysed by 5-methyltetrahydropteroyltriglutamate--homocysteine methyltransferase: Psesu_2487.

[Methionine salvage pathway (module M00034, complete in this genome)]
(1) L-Methionine => S-Adenosyl-L-methionine. Orthophosphate + Diphosphate + S-Adenosyl-L-methionine <=> ATP + L-Methionine + H2O (R00177, EC 2.5.1.6). Catalysed by S-adenosylmethionine synthetase: Psesu_0503.
(2) S-Adenosyl-L-methionine => S-Adenosylmethioninamine. S-Adenosyl-L-methionine + H+ <=> S-Adenosylmethioninamine + CO2 (R00178, EC 4.1.1.50). Catalysed by S-adenosylmethionine decarboxylase: Psesu_0328.
(3) S-Adenosylmethioninamine => 5'-Methylthioadenosine. S-Adenosylmethioninamine + Putrescine <=> 5'-Methylthioadenosine + Spermidine (R01920, EC 2.5.1.16). Catalysed by spermidine synthase: Psesu_0148, Psesu_2186.
(4) 5'-Methylthioadenosine => 5-Methylthio-D-ribose. Reaction R01401. No gene is listed for this step.
(5) 5-Methylthio-D-ribose => S-Methyl-5-thio-D-ribose 1-phosphate. Reaction R04143. No gene is listed for this step.
* Alternative to steps 4-5: 5'-Methylthioadenosine => S-Methyl-5-thio-D-ribose 1-phosphate. 5'-Methylthioadenosine + Orthophosphate <=> Adenine + S-Methyl-5-thio-D-ribose 1-phosphate (R01402, EC 2.4.2.28). Catalysed by purine-nucleoside/S-methyl-5'-thioadenosine phosphorylase / adenosine deaminase: Psesu_0560.
(6) S-Methyl-5-thio-D-ribose 1-phosphate <=> S-Methyl-5-thio-D-ribulose 1-phosphate (R04420, EC 5.3.1.23). Catalysed by methylthioribose-1-phosphate isomerase: Psesu_1731.
(7) S-Methyl-5-thio-D-ribulose 1-phosphate => 2,3-Diketo-5-methylthiopentyl-1-phosphate. S-Methyl-5-thio-D-ribulose 1-phosphate <=> 2,3-Diketo-5-methylthiopentyl-1-phosphate + H2O (R07392, EC 4.2.1.109). Catalysed by methylthioribulose-1-phosphate dehydratase: Psesu_1809.
(8) 2,3-Diketo-5-methylthiopentyl-1-phosphate => 2-Hydroxy-3-keto-5-methylthiopentenyl-1-phosphate. Reaction R07393. No gene is listed for this step.
(9) 2-Hydroxy-3-keto-5-methylthiopentenyl-1-phosphate => 1,2-Dihydroxy-5-(methylthio)pent-1-en-3-one. Reaction R07394. No gene is listed for this step.
* Alternative to steps 8-9: 2,3-Diketo-5-methylthiopentyl-1-phosphate => 1,2-Dihydroxy-5-(methylthio)pent-1-en-3-one. 2,3-Diketo-5-methylthiopentyl-1-phosphate + H2O <=> 1,2-Dihydroxy-5-(methylthio)pent-1-en-3-one + Orthophosphate (R07395, EC 3.1.3.77). Catalysed by enolase-phosphatase E1: Psesu_1811.
(10) 1,2-Dihydroxy-5-(methylthio)pent-1-en-3-one => 4-Methylthio-2-oxobutanoic acid. 1,2-Dihydroxy-5-(methylthio)pent-1-en-3-one + Oxygen <=> 4-Methylthio-2-oxobutanoic acid + Formate (R07364, EC 1.13.11.54). Catalysed by 1,2-dihydroxy-3-keto-5-methylthiopentene dioxygenase: Psesu_1810.
(11) 4-Methylthio-2-oxobutanoic acid => L-Methionine. 4-Methylthio-2-oxobutanoic acid + L-Glutamate <=> L-Methionine + 2-Oxoglutarate (R07396, EC 2.6.1.57). Catalysed by aromatic-amino-acid transaminase: Psesu_0039.

[Methionine degradation (module M00035, complete in this genome)]
(1) L-Methionine => S-Adenosyl-L-methionine. Reaction R00177 (Psesu_0503), as in step 1 of module M00034.
(2) S-Adenosyl-L-methionine => S-Adenosyl-L-homocysteine. S-Adenosyl-L-methionine + DNA cytosine <=> S-Adenosyl-L-homocysteine + 5-Methylcytosine in DNA (R04858, EC 2.1.1.37). Catalysed by DNA (cytosine-5)-methyltransferase 1: Psesu_1606, Psesu_2196.
(3) S-Adenosyl-L-homocysteine => L-Homocysteine. S-Adenosyl-L-homocysteine + H2O <=> Adenosine + L-Homocysteine (R00192, EC 3.13.2.1). Catalysed by adenosylhomocysteinase: Psesu_0495.
(4) L-Serine + L-Homocysteine => L-Cystathionine. L-Serine + L-Homocysteine <=> L-Cystathionine + H2O (R01290, EC 4.2.1.22). Catalysed by cystathionine beta-synthase: Psesu_2463.

[Further reactions]
* L-Cystathionine <=> L-Cysteine. L-Cystathionine + H2O <=> L-Cysteine + Ammonia + 2-Oxobutanoate (R01001, EC 4.4.1.1). Catalysed by cystathionine gamma-lyase: Psesu_2462.
* O-Acetyl-L-serine + Hydrogen sulfide => L-Cysteine. O-Acetyl-L-serine + Hydrogen sulfide <=> L-Cysteine + Acetate (R00897, EC 2.5.1.47). Catalysed by cysteine synthase: Psesu_0459, Psesu_2846.
* Methanethiol => L-Methionine. O-Acetyl-L-homoserine + Methanethiol <=> L-Methionine + Acetate (R00651, EC 2.5.1.49). Catalysed by O-acetylhomoserine (thiol)-lyase: Psesu_0573.
* 5'-Methylthioadenosine => 5'-S-Methyl-5'-thioinosine. 5'-Methylthioadenosine + H2O <=> 5'-S-Methyl-5'-thioinosine + Ammonia (R09660, EC 3.5.4.31). Catalysed by 5-methylthioadenosine/S-adenosylhomocysteine deaminase: Psesu_1209.
* 5'-S-Methyl-5'-thioinosine => S-Methyl-5-thio-D-ribose 1-phosphate. 5'-S-Methyl-5'-thioinosine + Orthophosphate <=> Hypoxanthine + S-Methyl-5-thio-D-ribose 1-phosphate (R09668, EC 2.4.2.44). Catalysed by 5'-methylthioinosine phosphorylase: Psesu_1333.
* 1,2-Dihydroxy-5-(methylthio)pent-1-en-3-one => 3-(Methylthio)propanoate. 1,2-Dihydroxy-5-(methylthio)pent-1-en-3-one + Oxygen <=> 3-(Methylthio)propanoate + Formate + CO (R07363, EC 1.13.11.53). Catalysed by 1,2-dihydroxy-3-keto-5-methylthiopentene dioxygenase: Psesu_1810.
* S-Inosyl-L-homocysteine => S-Adenosyl-L-homocysteine. S-Adenosyl-L-homocysteine + H2O <=> S-Inosyl-L-homocysteine + Ammonia (R00193, EC 3.5.4.28). Catalysed by 5-methylthioadenosine/S-adenosylhomocysteine deaminase: Psesu_1209.
* L-Homoserine => O-Acetyl-L-homoserine. Acetyl-CoA + L-Homoserine <=> CoA + O-Acetyl-L-homoserine (R01776, EC 2.3.1.31). Catalysed by homoserine O-acetyltransferase/O-succinyltransferase: Psesu_0758, Psesu_1263.
* O-Acetyl-L-homoserine => L-Homocysteine. O-Acetyl-L-homoserine + Hydrogen sulfide <=> L-Homocysteine + Acetate (R01287, EC 2.5.1.49). Catalysed by O-acetylhomoserine (thiol)-lyase: Psesu_0573.
* O-Acetyl-L-homoserine => L-Homocysteine. O-Acetyl-L-homoserine + Thiosulfate + Thioredoxin + H+ <=> L-Homocysteine + Sulfite + Thioredoxin disulfide + Acetate (R02026). Catalysed by cystathionine gamma-synthase: Psesu_0759, Psesu_2656; O-acetylhomoserine (thiol)-lyase: Psesu_0573.
* O-Acetyl-L-homoserine => L-Cystathionine. O-Acetyl-L-homoserine + L-Cysteine <=> L-Cystathionine + Acetate (R03217, EC 2.5.1.48). Catalysed by cystathionine gamma-synthase: Psesu_0759, Psesu_2656.
* O-Succinyl-L-homoserine => 2-Oxobutanoate. O-Succinyl-L-homoserine + H2O <=> 2-Oxobutanoate + Succinate + Ammonia (R00999, EC 2.5.1.48). Catalysed by cystathionine gamma-synthase: Psesu_0759, Psesu_2656.
* (S)-2-Aminobutanoate => gamma-L-Glutamyl-L-2-aminobutyrate. ATP + L-Glutamate + (S)-2-Aminobutanoate <=> ADP + Orthophosphate + gamma-L-Glutamyl-L-2-aminobutyrate (R10993, EC 6.3.2.2). Catalysed by glutamate---cysteine ligase: Psesu_2751.
* O-Succinyl-L-homoserine => L-Homocysteine. O-Succinyl-L-homoserine + Hydrogen sulfide <=> L-Homocysteine + Succinate (R01288, EC 2.5.1.48). Catalysed by cystathionine gamma-synthase: Psesu_0759, Psesu_2656.
* L-Cysteine <=> Pyruvate. L-Cysteine + H2O <=> Hydrogen sulfide + Pyruvate + Ammonia (R00782, EC 4.4.1.1, 4.4.1.13, 4.4.1.28). Catalysed by cystathionine gamma-lyase: Psesu_2462; cysteine-S-conjugate beta-lyase: Psesu_0626; L-cysteine desulfidase: Psesu_2482.
* Mercaptopyruvate => Pyruvate. Mercaptopyruvate + Thioredoxin <=> Hydrogen sulfide + Pyruvate + Thioredoxin disulfide (R03105, EC 2.8.1.2). Catalysed by thiosulfate/3-mercaptopyruvate sulfurtransferase: Psesu_0962.
* L-Cystine => Thiocysteine. L-Cystine + H2O <=> Pyruvate + Ammonia + Thiocysteine (R02408, EC 4.4.1.1, 4.4.1.13). Catalysed by cystathionine gamma-lyase: Psesu_2462; cysteine-S-conjugate beta-lyase: Psesu_0626.
* L-Serine => Dehydroalanine. L-Serine <=> Dehydroalanine + H2O (R00590, EC 4.3.1.17). Catalysed by L-serine dehydratase: Psesu_0761.
* O-Phospho-L-serine <=> 3-Phosphonooxypyruvate. O-Phospho-L-serine + 2-Oxoglutarate <=> 3-Phosphonooxypyruvate + L-Glutamate (R04173, EC 2.6.1.52). Catalysed by phosphoserine aminotransferase: Psesu_1720.
* 3-Phosphonooxypyruvate <=> 3-Phospho-D-glycerate. 3-Phospho-D-glycerate + NAD+ <=> 3-Phosphonooxypyruvate + NADH + H+ (R01513, EC 1.1.1.95). Catalysed by D-3-phosphoglycerate dehydrogenase / 2-oxoglutarate reductase: Psesu_1805.
* O-Phospho-L-serine => L-Cysteine. O-Phospho-L-serine + Hydrogen sulfide <=> L-Cysteine + Orthophosphate (R07274, EC 2.5.1.47). Catalysed by cysteine synthase: Psesu_0459, Psesu_2846.
* L-Methionine S-oxide => L-Methionine. L-Methionine + Thioredoxin disulfide + H2O <=> L-Methionine S-oxide + Thioredoxin (R02025, EC 1.8.4.14). Catalysed by L-methionine (R)-S-oxide reductase: Psesu_2474.
* (2R)-3-Sulfolactate <=> 3-Sulfopyruvate. (2R)-3-Sulfolactate + NAD+ <=> 3-Sulfopyruvate + NADH + H+ (R07136, EC 1.1.1.37). Catalysed by malate dehydrogenase: Psesu_2303.

[Modules complete in this genome]
* Methionine degradation (M00035)
* Methionine salvage pathway (M00034)
* Cysteine biosynthesis, homocysteine + serine => cysteine (M00338)
* Methionine biosynthesis, aspartate => homoserine => methionine (M00017)
